# M6pr
Organism: Rattus norvegicus (translated from human by orthology)
Identifier: Q6AY20
Protein name: Cation-dependent mannose-6-phosphate receptor

Regulation collected from pathway and interaction resources:
Plin3 activates M6pr [HINT, HPRD, Lit-BM-17, SIGNOR; PMID 10829017, 9590177]
Gcc2 activates M6pr [SIGNOR; PMID 18195106]
Rabepk (Rab9 effector protein with kelch motifs) activates M6pr [SIGNOR; PMID 9230071]
Foxp3 regulates transcription of M6pr [HTRIdb; PMID 20554955]
Phosphorylation at Ser268 by Csnk2a1 [PhosphoSite]
Binding partners, no direction known: Gga1 [DOMINO, HPRD, Lit-BM-17, SPIKE; PMID 11387475, 15044437]; Gga3 [DOMINO, HINT, HPRD, Lit-BM-17, SPIKE; PMID 11387475, 11859375]